Organism: Raoultella planticola ATCC 33531
Category: Metabolite Pathway / Metabolic
Propagated by homology from SMP0002076

## Summary
Most bacteria, including Escherichia coli, are composed of murein which protects and stabilizes the cell wall. Over half of the murein is broken down by Escherichia coli and recycled for the next generation. The main muropeptide is GlcNAc-anhydro-N-acetylmuramic acid (anhMurNAc)-l-Ala-γ-d-Glu-meso-Dap-d-Ala which enters the cytoplasm by AmpG protein. The peptide is then released from the muropeptide. 1,6-Anhydro-N-acetylmuramic acid (anhMurNAc) is recycled by its conversion to N-acetylglucosamine-phosphate (GlcNAc-P). The sugar is phosphorylated by anhydro-N-acetylmuramic acid kinase (AnmK) to produce MurNAc-P. Etherase cleaves MurNAc-P to produce N-acetyl-D-glucosamine 6-phosphate. The product can undergo further degradation or be recycled into peptidoglycan monomers. The pathway's final product is a peptidoglycan biosynthesis precursor, UDP-N-acetyl-α-D-muramate. The enzyme muropeptide ligase (mpl), attaches the recovered Ala-Glu-DAP tripeptide to the precursor UDP-N-acetyl-α-D-muramate to return to the peptide to the peptidoglycan biosynthetic pathway to synthesize the cell wall.

## Compounds and other labels in the diagram
1,6-anhydro-N-acetyl-β-muramate; Acetic acid; Acetyl-CoA; Adenosine diphosphate; Adenosine triphosphate; Coenzyme A; D-glucosamine 6-phosphate; D-Lactic acid; diphosphate; GlcNAc-1,6-anhMurNAc-L-Ala-?-D-Glu-DAP-D-Ala; Glucosamine-1P; Hydrogen Ion; L-Ala-γ-D-Glu-DAP-D-Ala; Lipopolysaccharide; N-Acetyl-D-glucosamine; N-Acetyl-D-Glucosamine 6-Phosphate; N-Acetyl-glucosamine 1-phosphate; N-acetyl-β-D-glucosamine(anhydrous)-N-acetylmuramate; N-Acetylmuramate 6-phosphate; Uridine diphosphate-N-acetylglucosamine; Uridine triphosphate; Water

Pathway: 1,6-Anhydro-N-acetylmuramic Acid Recycling (SMP0506976, PW533124)